1-deoxy-D-xylulose 5-phosphate biosynthesis in Paraburkholderia eburnea

Class: Metabolic intermediate biosynthesis. Proteins placed by automatic annotation (unreviewed entries).

Sub-pathway: 1-deoxy-D-xylulose 5-phosphate from D-glyceraldehyde 3-phosphate and pyruvate
Step 1 of 1: 1-deoxy-D-xylulose-5-phosphate synthase (EC 2.2.1.7). Genes: dxs (B0G62_102349, A0A2S4MJA7)
  D-glyceraldehyde 3-phosphate + pyruvate + H(+) = 1-deoxy-D-xylulose 5-phosphate + CO2 [RHEA:12605]
